# Valine, leucine and isoleucine biosynthesis - Herbiconiux salviae
KEGG pathway hea00290
Organism: Herbiconiux salviae (Prokaryotes > Bacteria > Actinomycetota > Herbiconiux)
Derived from the reference map by orthology, which does not show that the pathway is active here.
Class: Metabolism > Amino acid metabolism

## Valine/isoleucine biosynthesis, pyruvate => valine / 2-oxobutanoate => isoleucine (module M00019, complete in this genome)
1) Pyruvate => (S)-2-Acetolactate. (S)-2-Acetolactate + CO2 <=> 2 Pyruvate (R00226, EC 2.2.1.6). Catalysed by acetolactate synthase I/II/III large subunit: HL652_12150; acetolactate synthase I/III small subunit: ilvN (HL652_12145).
2) (S)-2-Acetolactate <=> 3-Hydroxy-3-methyl-2-oxobutanoic acid (R05071, EC 1.1.1.86). Catalysed by ketol-acid reductoisomerase: ilvC (HL652_12140).
3) 3-Hydroxy-3-methyl-2-oxobutanoic acid <=> (R)-2,3-Dihydroxy-3-methylbutanoate. (R)-2,3-Dihydroxy-3-methylbutanoate + NADP+ <=> 3-Hydroxy-3-methyl-2-oxobutanoic acid + NADPH + H+ (R04440, EC 1.1.1.86). Catalysed by ketol-acid reductoisomerase: ilvC.
  Alternative to steps 2-3: (S)-2-Acetolactate => (R)-2,3-Dihydroxy-3-methylbutanoate. (R)-2,3-Dihydroxy-3-methylbutanoate + NADP+ <=> (S)-2-Acetolactate + NADPH + H+ (R04439, EC 1.1.1.86). Catalysed by ketol-acid reductoisomerase: ilvC.
4) (R)-2,3-Dihydroxy-3-methylbutanoate => 3-Methyl-2-oxobutanoic acid. (R)-2,3-Dihydroxy-3-methylbutanoate <=> 3-Methyl-2-oxobutanoic acid + H2O (R04441, EC 4.2.1.9). Catalysed by dihydroxy-acid dehydratase: ilvD (HL652_12155).
5) 3-Methyl-2-oxobutanoic acid => L-Valine. L-Valine + 2-Oxoglutarate <=> 3-Methyl-2-oxobutanoic acid + L-Glutamate (R01214, EC 2.6.1.42). Catalysed by branched-chain amino acid aminotransferase: HL652_12090.
6) New starting compound: 2-Oxobutanoate => (S)-2-Aceto-2-hydroxybutanoate. Pyruvate + 2-Oxobutanoate <=> (S)-2-Aceto-2-hydroxybutanoate + CO2 (R08648, EC 2.2.1.6). Catalysed by acetolactate synthase I/II/III large subunit: HL652_12150; acetolactate synthase I/III small subunit: ilvN.
7) (S)-2-Aceto-2-hydroxybutanoate <=> (R)-3-Hydroxy-3-methyl-2-oxopentanoate (R05069, EC 1.1.1.86). Catalysed by ketol-acid reductoisomerase: ilvC.
8) (R)-3-Hydroxy-3-methyl-2-oxopentanoate <=> (R)-2,3-Dihydroxy-3-methylpentanoate. (R)-2,3-Dihydroxy-3-methylpentanoate + NADP+ <=> (R)-3-Hydroxy-3-methyl-2-oxopentanoate + NADPH + H+ (R05068, EC 1.1.1.86). Catalysed by ketol-acid reductoisomerase: ilvC.
9) (R)-2,3-Dihydroxy-3-methylpentanoate => (S)-3-Methyl-2-oxopentanoic acid. (R)-2,3-Dihydroxy-3-methylpentanoate <=> (S)-3-Methyl-2-oxopentanoic acid + H2O (R05070, EC 4.2.1.9). Catalysed by dihydroxy-acid dehydratase: ilvD.
10) (S)-3-Methyl-2-oxopentanoic acid => L-Isoleucine. L-Isoleucine + 2-Oxoglutarate <=> (S)-3-Methyl-2-oxopentanoic acid + L-Glutamate (R02199, EC 2.6.1.42). Catalysed by branched-chain amino acid aminotransferase: HL652_12090.

## Leucine biosynthesis, 2-oxoisovalerate => 2-oxoisocaproate (module M00432, complete in this genome)
1) 3-Methyl-2-oxobutanoic acid + Acetyl-CoA => alpha-Isopropylmalate. alpha-Isopropylmalate + CoA <=> Acetyl-CoA + 3-Methyl-2-oxobutanoic acid + H2O (R01213, EC 2.3.3.13). Catalysed by 2-isopropylmalate synthase: leuA (HL652_08770).
2) alpha-Isopropylmalate <=> (2R,3S)-3-Isopropylmalate. alpha-Isopropylmalate <=> 2-Isopropylmaleate + H2O (R03968, EC 4.2.1.33). Catalysed by 3-isopropylmalate/(R)-2-methylmalate dehydratase large subunit: leuC (HL652_10935); 3-isopropylmalate/(R)-2-methylmalate dehydratase small subunit: leuD (HL652_10930). Then: (2R,3S)-3-Isopropylmalate <=> 2-Isopropylmaleate + H2O (R04001, EC 4.2.1.33). Catalysed by 3-isopropylmalate/(R)-2-methylmalate dehydratase large subunit: leuC; 3-isopropylmalate/(R)-2-methylmalate dehydratase small subunit: leuD.
3) (2R,3S)-3-Isopropylmalate => 4-Methyl-2-oxopentanoate. (2R,3S)-3-Isopropylmalate + NAD+ <=> (2S)-2-Isopropyl-3-oxosuccinate + NADH + H+ (R04426, EC 1.1.1.85). Catalysed by 3-isopropylmalate dehydrogenase: HL652_12095. Then: 4-Methyl-2-oxopentanoate + CO2 <=> (2S)-2-Isopropyl-3-oxosuccinate (R01652). Non-enzymatic.

## Isoleucine biosynthesis, pyruvate => 2-oxobutanoate (module M00535, partly present)
1) Pyruvate => (R)-2-Methylmalate. Reaction R07399. No gene is listed for this step.
2) (R)-2-Methylmalate => 2-Methylmaleate. (R)-2-Methylmalate <=> 2-Methylmaleate + H2O (R03896, EC 4.2.1.35). Catalysed by 3-isopropylmalate/(R)-2-methylmalate dehydratase large subunit: leuC; 3-isopropylmalate/(R)-2-methylmalate dehydratase small subunit: leuD.
3) 2-Methylmaleate => D-erythro-3-Methylmalate. 2-Methylmaleate + H2O <=> D-erythro-3-Methylmalate (R03898, EC 4.2.1.35). Catalysed by 3-isopropylmalate/(R)-2-methylmalate dehydratase large subunit: leuC; 3-isopropylmalate/(R)-2-methylmalate dehydratase small subunit: leuD.
4) D-erythro-3-Methylmalate => 2-Oxobutanoate. 2-Oxobutanoate + CO2 + NADH + H+ <=> D-erythro-3-Methylmalate + NAD+ (R00994, EC 1.1.1.85). Catalysed by 3-isopropylmalate dehydrogenase: HL652_12095.

## Further reactions
  L-Threonine => 2-Oxobutanoate. L-Threonine <=> 2-Oxobutanoate + Ammonia (R00996, EC 4.3.1.19). Catalysed by threonine dehydratase: HL652_10320.
  L-Leucine <=> 4-Methyl-2-oxopentanoate. L-Leucine + 2-Oxoglutarate <=> 4-Methyl-2-oxopentanoate + L-Glutamate (R01090, EC 2.6.1.42). Catalysed by branched-chain amino acid aminotransferase: HL652_12090.

## Modules complete in this genome
  Valine/isoleucine biosynthesis, pyruvate => valine / 2-oxobutanoate => isoleucine (M00019)
  Isoleucine biosynthesis, threonine => 2-oxobutanoate => isoleucine (M00570)
  Leucine biosynthesis, 2-oxoisovalerate => 2-oxoisocaproate (M00432)
